AGORA2 Flavonifractor plautii ERR1022406: Glycolysis/gluconeogenesis
Organism: Flavonifractor plautii ERR1022406
27 reactions and 42 genes.

- Ethanol + Nicotinamide adenine dinucleotide <=> Acetaldehyde + proton + Nicotinamide adenine dinucleotide - reduced in the cytosol. alcohol dehydrogenase (ethanol) (EC 1.1.1.1, 1.1.1.71), encoded by ERR1022406.contigs.RAST.CDS.208 or ERR1022406.contigs.RAST.CDS.2924 or ERR1022406.contigs.RAST.CDS.1956 or ERR1022406.contigs.RAST.CDS.2934 or ERR1022406.contigs.RAST.CDS.1824 or ERR1022406.contigs.RAST.CDS.249 or ERR1022406.contigs.RAST.CDS.3540 or ERR1022406.contigs.RAST.CDS.1822 or ERR1022406.contigs.RAST.CDS.4081 or ERR1022406.contigs.RAST.CDS.1380 or ERR1022406.contigs.RAST.CDS.210 or ERR1022406.contigs.RAST.CDS.4871.
- Acetaldehyde + Water + Nicotinamide adenine dinucleotide => Acetate + 2 proton + Nicotinamide adenine dinucleotide - reduced in the cytosol. Aldehyde Dehydrogenase (Acetaldehyde, NAD) (EC 1.2.1.3, 1.2.1.5), encoded by ERR1022406.contigs.RAST.CDS.3021.
- Acetate + ATP + Coenzyme A => Acetyl-CoA + AMP + Diphosphate in the cytosol. Acetyl Coenzyme A Synthetase (EC 6.2.1.1), no gene assigned.
- S-Acetyldihydrolipoamide + Coenzyme A <=> Acetyl-CoA + dihydrolipoamide in the cytosol. pyruvate dehydrogenase (dihydrolipoamide) reversible (EC 2.3.1.12), encoded by ERR1022406.contigs.RAST.CDS.254 or ERR1022406.contigs.RAST.CDS.253.
- dihydrolipoamide + Nicotinamide adenine dinucleotide => proton + lipoamide + Nicotinamide adenine dinucleotide - reduced in the cytosol. pyruvate dehydrogenase (dihydrolipoamide dehydrogenase) (EC 1.8.1.4), encoded by ERR1022406.contigs.RAST.CDS.2845.
- D-Glycerate 2-phosphate <=> Water + Phosphoenolpyruvate in the cytosol. Enolase (EC 4.2.1.11), encoded by ERR1022406.contigs.RAST.CDS.809.
- ADP + proton + Phosphoenolpyruvate => ATP + Pyruvate in the cytosol. Pyruvate Kinase (EC 2.7.1.40), encoded by ERR1022406.contigs.RAST.CDS.2069.
- L-lactate + Nicotinamide adenine dinucleotide <=> proton + Nicotinamide adenine dinucleotide - reduced + Pyruvate in the cytosol. L-Lactate Dehydrogenase (EC 1.1.1.27), encoded by ERR1022406.contigs.RAST.CDS.622 or ERR1022406.contigs.RAST.CDS.623.
- ATP + hydrogenphosphate + Pyruvate => AMP + proton + Phosphoenolpyruvate + Diphosphate in the cytosol. Pyruvate,phosphate dikinase. (EC 2.7.9.1), encoded by ERR1022406.contigs.RAST.CDS.1222.
- beta D-glucose <=> D-glucose in the cytosol. aldose 1-epimerase (glucose), reversible (EC 5.1.3.3), encoded by ERR1022406.contigs.RAST.CDS.2691.
- ATP + D-glucose => ADP + D-Glucose 6-phosphate + proton in the cytosol. Hexokinase (D-Glucose:ATP) (EC 2.7.1.1, 2.7.1.2), encoded by ERR1022406.contigs.RAST.CDS.3607.
- D-Glucose 6-phosphate <=> beta-D-glucose 6-phosphate in the cytosol. alpha-D-Glucose 6-phosphate ketol-isomerase (EC 5.3.1.9), encoded by ERR1022406.contigs.RAST.CDS.3590 or ERR1022406.contigs.RAST.CDS.3503 or ERR1022406.contigs.RAST.CDS.179 or ERR1022406.contigs.RAST.CDS.2046.
- beta-D-glucose 6-phosphate <=> D-Fructose 6-phosphate in the cytosol. beta-D-Glucose 6-phosphate ketol-isomerase (EC 5.3.1.9), encoded by ERR1022406.contigs.RAST.CDS.2046 or ERR1022406.contigs.RAST.CDS.3503 or ERR1022406.contigs.RAST.CDS.3590 or ERR1022406.contigs.RAST.CDS.179.
- ATP + D-Fructose 6-phosphate => ADP + D-Fructose 1,6-bisphosphate + proton in the cytosol. Phosphofructokinase (EC 2.7.1.11), encoded by ERR1022406.contigs.RAST.CDS.3968 or ERR1022406.contigs.RAST.CDS.3966.
- D-Fructose 1,6-bisphosphate <=> Dihydroxyacetone phosphate + Glyceraldehyde 3-phosphate in the cytosol. Fructose-Bisphosphate Aldolase (EC 4.1.2.13), encoded by ERR1022406.contigs.RAST.CDS.3969 or ERR1022406.contigs.RAST.CDS.180.
- Dihydroxyacetone phosphate <=> Glyceraldehyde 3-phosphate in the cytosol. Triose-Phosphate Isomerase (EC 5.3.1.1), encoded by ERR1022406.contigs.RAST.CDS.178 or ERR1022406.contigs.RAST.CDS.813 or ERR1022406.contigs.RAST.CDS.812.
- Glyceraldehyde 3-phosphate + Nicotinamide adenine dinucleotide + hydrogenphosphate <=> 3-Phospho-D-glyceroyl phosphate + proton + Nicotinamide adenine dinucleotide - reduced in the cytosol. Glyceraldehyde-3-Phosphate Dehydrogenase (EC 1.2.1.12, 1.2.1.59), encoded by ERR1022406.contigs.RAST.CDS.2250.
- 3-Phospho-D-glycerate + ATP <=> 3-Phospho-D-glyceroyl phosphate + ADP in the cytosol. Phosphoglycerate Kinase (EC 2.7.2.3), encoded by ERR1022406.contigs.RAST.CDS.814.
- D-Fructose 1,6-bisphosphate + Water => D-Fructose 6-phosphate + hydrogenphosphate in the cytosol. Fructose-Bisphosphatase (EC 3.1.3.11), encoded by ERR1022406.contigs.RAST.CDS.1549.
- D-Glucose 6-phosphate <=> D-Fructose 6-phosphate in the cytosol. Glucose-6-Phosphate Isomerase (EC 5.3.1.9), encoded by ERR1022406.contigs.RAST.CDS.2046 or ERR1022406.contigs.RAST.CDS.179 or ERR1022406.contigs.RAST.CDS.3590 or ERR1022406.contigs.RAST.CDS.3503.
- beta D-Glucose 1-phosphate <=> beta-D-glucose 6-phosphate in the cytosol. phosphoglucomutase (EC 5.4.2.2), encoded by ERR1022406.contigs.RAST.CDS.700.
- ATP + D-Glucose 1-phosphate + proton => ADP alpha-D-glucoside(2-) + Diphosphate in the cytosol. glucose-1-phosphate adenylyltransferase (EC 2.7.7.27), encoded by ERR1022406.contigs.RAST.CDS.3272 and ERR1022406.contigs.RAST.CDS.3273.
- ATP + beta D-glucose => ADP + beta-D-glucose 6-phosphate + proton in the cytosol. ATPD-glucose 6-phosphotransferase (EC 2.7.1.1), encoded by ERR1022406.contigs.RAST.CDS.3607.
- GTP + Oxaloacetate => Carbon dioxide + GDP + Phosphoenolpyruvate in the cytosol. Phosphoenolpyruvate Carboxykinase (GTP) (EC 4.1.1.32), encoded by ERR1022406.contigs.RAST.CDS.5144.
- ATP + D-Tagatose 6-phosphate => ADP + proton + D-Tagatose 1,6-biphosphate in the cytosol. Phosphofructokinase (EC 2.7.1.11), encoded by ERR1022406.contigs.RAST.CDS.3966 or ERR1022406.contigs.RAST.CDS.3968.
- D-Glycerate 2-phosphate <=> 3-Phospho-D-glycerate in the cytosol. Phosphoglycerate Mutase (EC 5.4.2.1, 5.4.2.11, 5.4.2.12), encoded by ERR1022406.contigs.RAST.CDS.811.
- D-Glyceraldehyde + Water + Nicotinamide adenine dinucleotide <=> D-glycerate + 2 proton + Nicotinamide adenine dinucleotide - reduced in the cytosol. D-Glyceraldehyde:NAD+ Oxidoreductase Ec:1.2.1.3, encoded by ERR1022406.contigs.RAST.CDS.3021.